# RNA processing > pre-mRNA splicing > spliceosome assembly and disassembly > RNA helicase activities > RNA helicase (Prp28)

Organism: Zea mays
Source: MapMan bin assignment (PLAZA 5.0)

Genes assigned to this bin (2):
- LOC100281521 (uncharacterized LOC100281521)
- LOC100286176 (ATP-dependent RNA helicase DDX23)

Identifier: 16.2.7.1.3
Parent bin: RNA processing > pre-mRNA splicing > spliceosome assembly and disassembly > RNA helicase activities
